PanModelwithfullOG (Yeast-Species-GEMs, pan): Riboflavin metabolism
Organism: Saccharomyces cerevisiae S288C
12 reactions and 15 genes.

1. 3,4-dihydroxy-2-butanone-4-phosphate synthase, EC 4.1.99.12
   D-ribulose 5-phosphate -> 2-hydroxy-3-oxobutyl phosphate + formate + H+  (cytoplasm)
   Genes: RIB3 [YDR487C]
   KEGG R07281; MetaNetX MNXR97178

2. riboflavin synthase, EC 2.5.1.78
   2-hydroxy-3-oxobutyl phosphate + 5-amino-6-(D-ribitylamino)uracil -> 6,7-dimethyl-8-(1-D-ribityl)lumazine + 2 H2O + phosphate  (cytoplasm)
   Genes: RIB4 [YOL143C]
   KEGG R04457; MetaNetX MNXR97501

3. riboflavin synthase, EC 2.5.1.9
   2 6,7-dimethyl-8-(1-D-ribityl)lumazine -> 5-amino-6-(D-ribitylamino)uracil + riboflavin  (cytoplasm)
   Genes: RIB5 [YBR256C]
   KEGG R00066; MetaNetX MNXR103430

4. riboflavin kinase, EC 2.7.1.26
   ATP + riboflavin -> ADP + FMN + H+  (cytoplasm)
   Genes: FMN1 [YDR236C]
   KEGG R00549; MetaNetX MNXR103429

5. FMN adenylyltransferase, EC 2.7.7.2
   ATP + FMN + H+ -> diphosphate + FAD  (cytoplasm)
   Genes: FAD1 [YDL045C]
   KEGG R00161; MetaNetX MNXR95501

6. acid phosphatase (secreted), EC 3.1.3.2
   FMN + H2O -> phosphate + riboflavin  (extracellular)
   Genes: Saccharomyces_arboricola@Seq_1113 or Saccharomyces_eubayanus@Seq_3390 or DIA3 [YDL024C]
   KEGG R00548; MetaNetX MNXR95393

7. GTP cyclohydrolase II, EC 3.5.4.25
   GTP + 3 H2O -> 2,5-diamino-4-hydroxy-6-(5-phosphoribosylamino)pyrimidine + diphosphate + formate + 2 H+  (cytoplasm)
   Genes: Hanseniaspora_valbyensis@Seq_4489 or RIB1 [YBL033C] or yHAB155_Kazachstania_spencerorum@Seq_1940 or yHMPu5000034749_Lipomyces_mesembrius@Seq_4359
   KEGG R00425; MetaNetX MNXR100455

8. 2,5-diamino-6-ribosylamino-4(3H)-pyrimidinone 5'-phosphate reductase (NADPH), EC 1.1.1.302
   2,5-diamino-4-hydroxy-6-(5-phosphoribosylamino)pyrimidine + H+ + NADPH -> 2,5-diamino-6-(5-phosphono)ribitylamino-4(3H)-pyrimidinone + NADP(+)  (cytoplasm)
   Genes: RIB7 [YBR153W]
   KEGG R09376; MetaNetX MNXR112804

9. 2,5-diamino-6-ribitylamino-4(3H)-pyrimidinone 5'-phosphate deaminase, EC 3.5.4.26, 5.4.99.28
   2,5-diamino-6-(5-phosphono)ribitylamino-4(3H)-pyrimidinone + H+ + H2O -> 5-amino-6-(5-phosphoribitylamino)uracil + ammonium  (cytoplasm)
   Genes: RIB2 [YOL066C] or yHAB134_Kazachstania_turicensis@Seq_3929
   MetaNetX MNXR112805

10. riboflavin kinase, EC 2.7.1.26
   ATP + riboflavin -> ADP + FMN + H+  (mitochondrion)
   Genes: FMN1 [YDR236C]
   KEGG R00549; MetaNetX MNXR103429

11. thiamin diphosphatase, EC 3.1.3.2
   2 H2O + TDP -> H+ + 2 phosphate + thiamine  (extracellular)
   Genes: Saccharomyces_arboricola@Seq_1113 or Saccharomyces_eubayanus@Seq_3390 or DIA3 [YDL024C]
   MetaNetX MNXR104817

12. thiamin phosphatase, EC 3.1.3.2
   H2O + TMP -> phosphate + thiamine  (extracellular)
   Genes: Saccharomyces_arboricola@Seq_1113 or Saccharomyces_eubayanus@Seq_3390 or DIA3 [YDL024C]
   KEGG R02135; MetaNetX MNXR104823